# One carbon pool by folate - Gadus morhua (Atlantic cod)
KEGG pathway gmh00670
Organism: Gadus morhua (Atlantic cod) (Eukaryotes > Animals > Fishes > other Teleostei)
The steps and any description are KEGG's general ones. This genome's genes are matched to them by orthology.
Class: Metabolism > Metabolism of cofactors and vitamins

[C1-unit interconversion, eukaryotes (module M00141, complete in this genome)]
Step 1: Tetrahydrofolate <=> 5,10-Methylenetetrahydrofolate. 5,10-Methylenetetrahydrofolate + Glycine + H2O <=> Tetrahydrofolate + L-Serine (R00945, EC 2.1.2.1). Catalysed by glycine hydroxymethyltransferase: 115547304, shmt2 (115557090).
Step 2: 5,10-Methylenetetrahydrofolate <=> 5,10-Methenyltetrahydrofolate. 5,10-Methylenetetrahydrofolate + NADP+ <=> 5,10-Methenyltetrahydrofolate + NADPH (R01220, EC 1.5.1.5). Catalysed by methylenetetrahydrofolate dehydrogenase (NADP+) / methenyltetrahydrofolate cyclohydrolase / formyltetrahydrofolate synthetase: mthfd1b (115544550). Alternatively: 5,10-Methylenetetrahydrofolate + NAD+ <=> 5,10-Methenyltetrahydrofolate + NADH (R01218, EC 1.5.1.15). Catalysed by methylenetetrahydrofolate dehydrogenase(NAD+) / 5,10-methenyltetrahydrofolate cyclohydrolase: mthfd2 (115545136), mthfd2l (115554396).
Step 3: 5,10-Methenyltetrahydrofolate <=> 10-Formyltetrahydrofolate. 5,10-Methenyltetrahydrofolate + H2O <=> 10-Formyltetrahydrofolate + H+ (R01655, EC 3.5.4.9). Catalysed by methylenetetrahydrofolate dehydrogenase (NADP+) / methenyltetrahydrofolate cyclohydrolase / formyltetrahydrofolate synthetase: mthfd1b; methylenetetrahydrofolate dehydrogenase(NAD+) / 5,10-methenyltetrahydrofolate cyclohydrolase: mthfd2, mthfd2l.
Step 4: 10-Formyltetrahydrofolate <=> Tetrahydrofolate. Tetrahydrofolate + Formate + ATP <=> ADP + Orthophosphate + 10-Formyltetrahydrofolate (R00943, EC 6.3.4.3). Catalysed by methylenetetrahydrofolate dehydrogenase (NADP+) / methenyltetrahydrofolate cyclohydrolase / formyltetrahydrofolate synthetase: mthfd1b; monofunctional C1-tetrahydrofolate synthase, mitochondrial: mthfd1l (115534414).

[Betaine biosynthesis, choline => betaine (module M00555, complete in this genome)]
Step 1: Choline => Betaine aldehyde. Choline + Acceptor <=> Betaine aldehyde + Reduced acceptor (R01025, EC 1.1.99.1). Catalysed by choline dehydrogenase: chdh (115550839).
Step 2: Betaine aldehyde => Betaine. Betaine aldehyde + NAD+ + H2O <=> Betaine + NADH + 2 H+ (R02565, EC 1.2.1.8). Catalysed by aldehyde dehydrogenase family 7 member A1: aldh7a1 (115541669). Alternatively: Betaine aldehyde + NADP+ + H2O <=> Betaine + NADPH + 2 H+ (R02566, EC 1.2.1.8). Catalysed by aldehyde dehydrogenase family 7 member A1: aldh7a1.

[Betaine metabolism, animals, betaine => glycine (module M00974, complete in this genome)]
Step 1: Betaine => N,N-Dimethylglycine. Betaine + L-Homocysteine <=> N,N-Dimethylglycine + L-Methionine (R02821, EC 2.1.1.5). Catalysed by betaine-homocysteine S-methyltransferase: 115546034.
Step 2: N,N-Dimethylglycine => Sarcosine. N,N-Dimethylglycine + Tetrahydrofolate + Electron-transferring flavoprotein <=> Sarcosine + 5,10-Methylenetetrahydrofolate + Reduced electron-transferring flavoprotein (R01565, EC 1.5.8.4). Catalysed by dimethylglycine dehydrogenase: dmgdh (115541990).
Step 3: Sarcosine => Glycine. Sarcosine + Tetrahydrofolate + Electron-transferring flavoprotein <=> Glycine + 5,10-Methylenetetrahydrofolate + Reduced electron-transferring flavoprotein (R00611, EC 1.5.8.3). Catalysed by sarcosine dehydrogenase: sardh (115541833).

[Cysteine biosynthesis, homocysteine + serine => cysteine (module M00338, complete in this genome)]
Step 1: L-Serine + L-Homocysteine => L-Cystathionine. L-Serine + L-Homocysteine <=> L-Cystathionine + H2O (R01290, EC 4.2.1.22). Catalysed by cystathionine beta-synthase: 115542984.
Step 2: L-Cystathionine => L-Cysteine. L-Cystathionine + H2O <=> L-Cysteine + Ammonia + 2-Oxobutanoate (R01001, EC 4.4.1.1). Catalysed by cystathionine gamma-lyase: cth (115555688).

[Further reactions]
S-Adenosyl-L-homocysteine => L-Homocysteine. S-Adenosyl-L-homocysteine + H2O <=> Adenosine + L-Homocysteine (R00192, EC 3.13.2.1). Catalysed by adenosylhomocysteinase: ahcyl2b (115532006), ahcyl1 (115552442), ahcy (115557108), 115557210.
5-Methyltetrahydrofolate <=> Tetrahydrofolate. 5-Methyltetrahydrofolate + L-Homocysteine <=> Tetrahydrofolate + L-Methionine (R00946, EC 2.1.1.13). Catalysed by 5-methyltetrahydrofolate--homocysteine methyltransferase: mtr (115531261).
Tetrahydrofolate <=> 5,10-Methylenetetrahydrofolate. [Protein]-S8-aminomethyldihydrolipoyllysine + Tetrahydrofolate <=> Dihydrolipoylprotein + 5,10-Methylenetetrahydrofolate + Ammonia (R04125, EC 2.1.2.10). Catalysed by glycine cleavage system T protein (aminomethyltransferase): amt (115545316).
5,10-Methylenetetrahydrofolate => 5-Methyltetrahydrofolate. 5-Methyltetrahydrofolate + NADP+ <=> 5,10-Methylenetetrahydrofolate + NADPH + H+ (R01224, EC 1.5.1.53). Catalysed by methylenetetrahydrofolate reductase (NADPH): mthfr (115547166).
5,10-Methylenetetrahydrofolate <=> Dihydrofolate. dUMP + 5,10-Methylenetetrahydrofolate <=> Dihydrofolate + dTMP (R02101, EC 2.1.1.45). Catalysed by thymidylate synthase: tyms (115537155).
5,10-Methenyltetrahydrofolate => Folinic acid. Folinic acid <=> 5,10-Methenyltetrahydrofolate + H2O (R02300, EC 2.1.2.10). Catalysed by glycine cleavage system T protein (aminomethyltransferase): amt.
Folinic acid => 5,10-Methenyltetrahydrofolate. ATP + Folinic acid + H+ <=> ADP + Orthophosphate + 5,10-Methenyltetrahydrofolate (R02301, EC 6.3.3.2). Catalysed by 5-formyltetrahydrofolate cyclo-ligase: mthfs (115558377).
5,10-Methenyltetrahydrofolate <=> 5-Formiminotetrahydrofolate. 5-Formiminotetrahydrofolate + H+ <=> 5,10-Methenyltetrahydrofolate + Ammonia (R02302, EC 4.3.1.4). Catalysed by glutamate formiminotransferase / formiminotetrahydrofolate cyclodeaminase: ftcd (115542986).
5-Formiminotetrahydrofolate <=> Tetrahydrofolate. 5-Formiminotetrahydrofolate + L-Glutamate <=> Tetrahydrofolate + N-Formimino-L-glutamate (R02287, EC 2.1.2.5). Catalysed by glutamate formiminotransferase / formiminotetrahydrofolate cyclodeaminase: ftcd.
5,10-Methenyltetrahydrofolate => Tetrahydrofolate. 5'-Phosphoribosylglycinamide + 5,10-Methenyltetrahydrofolate + H2O <=> 5'-Phosphoribosyl-N-formylglycinamide + Tetrahydrofolate (R04326, EC 2.1.2.2). Catalysed by phosphoribosylamine--glycine ligase / phosphoribosylglycinamide formyltransferase / phosphoribosylformylglycinamidine cyclo-ligase: gart (115543686).
Folinic acid => Tetrahydrofolate. Folinic acid + L-Glutamate <=> Tetrahydrofolate + N-Formyl-L-glutamate (R03189, EC 2.1.2.5). Catalysed by glutamate formiminotransferase / formiminotetrahydrofolate cyclodeaminase: ftcd.
10-Formyltetrahydrofolate => Tetrahydrofolate. 10-Formyltetrahydrofolate + NADP+ + H2O <=> Tetrahydrofolate + CO2 + NADPH + H+ (R00941, EC 1.5.1.6). Catalysed by formyltetrahydrofolate dehydrogenase: aldh1l1 (115542501), aldh1l2 (115542830).
10-Formyltetrahydrofolate <=> Tetrahydrofolate. 10-Formyltetrahydrofolate + 5'-Phosphoribosylglycinamide <=> Tetrahydrofolate + 5'-Phosphoribosyl-N-formylglycinamide (R04325, EC 2.1.2.2). Catalysed by phosphoribosylamine--glycine ligase / phosphoribosylglycinamide formyltransferase / phosphoribosylformylglycinamidine cyclo-ligase: gart.
10-Formyltetrahydrofolate <=> Tetrahydrofolate. 10-Formyltetrahydrofolate + 1-(5'-Phosphoribosyl)-5-amino-4-imidazolecarboxamide <=> Tetrahydrofolate + 1-(5'-Phosphoribosyl)-5-formamido-4-imidazolecarboxamide (R04560, EC 2.1.2.3). Catalysed by phosphoribosylaminoimidazolecarboxamide formyltransferase / IMP cyclohydrolase: atic (115558503).
Glycine + S-Adenosyl-L-methionine => Sarcosine + S-Adenosyl-L-homocysteine. S-Adenosyl-L-methionine + Glycine <=> S-Adenosyl-L-homocysteine + Sarcosine (R00367, EC 2.1.1.20). Catalysed by glycine N-methyltransferase: gnmt (115535976).
L-Homocysteine => L-Methionine. S-Methyl-L-methionine + L-Homocysteine <=> 2 L-Methionine (R11063, EC 2.1.1.10). Catalysed by homocysteine S-methyltransferase: zgc:172121 (115555468).

[Other genes on the map]
gldc (115554015): glycine cleavage system P protein (glycine dehydrogenase) [K00281; EC 1.4.4.2]
dld (115550926): dihydrolipoyl dehydrogenase [K00382; EC 1.8.1.4]

[Modules complete in this genome]
C1-unit interconversion, eukaryotes (M00141)
Cysteine biosynthesis, homocysteine + serine => cysteine (M00338)
Betaine biosynthesis, choline => betaine (M00555)
Glycine cleavage system (M00621)
Betaine metabolism, animals, betaine => glycine (M00974)
